N(7)-methylguanine-tRNA biosynthesis in Desmospora activa DSM 45169

Class: tRNA modification. Proteins placed by automatic annotation (unreviewed entries).

Member: tRNA (guanine(46)-N(7))-methyltransferase (EC 2.1.1.33). Genes: trmB (C8J48_2584, A0A2T4ZDL3)
  guanosine(46) in tRNA + S-adenosyl-L-methionine = N(7)-methylguanosine(46) in tRNA + S-adenosyl-L-homocysteine [RHEA:42708]
